Myo-inositol biosynthesis in Leucosporidium creatinivorum

Class: Polyol metabolism. Proteins placed by automatic annotation (unreviewed entries).

Sub-pathway: myo-inositol from D-glucose 6-phosphate
Step 1 of 2: inositol-3-phosphate synthase (EC 5.5.1.4). Genes: BCR35DRAFT_300981 (A0A1Y2FYK9), BCR35DRAFT_329591 (A0A1Y2FYN5), BCR35DRAFT_262722 (A0A1Y2G2P4)
  D-glucose 6-phosphate = 1D-myo-inositol 3-phosphate [RHEA:10716]
Step 2 of 2: inositol-phosphate phosphatase (EC 3.1.3.25). Genes: BCR35DRAFT_301478 (A0A1Y2FZN6), BCR35DRAFT_316597 (A0A1Y2G577)
  a myo-inositol phosphate + H2O = myo-inositol + phosphate [RHEA:24056]
